# Protein biosynthesis > ribosome biogenesis > large ribosomal subunit (LSU) > LSU proteome > component RPL22

Organism: Oryza alta
Source: MapMan bin assignment (PLAZA 5.0)

Genes assigned to this bin (4):
GWHGAZTO023978, GWHGAZTO074143, GWHGAZTO081170, GWHGAZTO093030

Identifier: 17.1.2.1.22
Parent bin: Protein biosynthesis > ribosome biogenesis > large ribosomal subunit (LSU) > LSU proteome
